pAo_NRRL_35890 (panAsp-GEM): Sulfur metabolism
Organism: Aspergillus oryzae
4 reactions and 7 genes.

reaction | equation | compartment | EC | gene rule | PMID
r518: Adenylylsulfate kinase | 5'-adenylyl sulfate + ATP -> ADP + 3'-phospho-5'-adenylyl sulfate | cytoplasm | 2.7.1.25 | cluster_2958 | -
r519: 3-phosphoadenosine-5-phosphosulfate reductase | 3'-phospho-5'-adenylyl sulfate + thioredoxin dithiol -> sulfite + thioredoxin disulfide + adenosine 3',5'-bisphosphate | cytoplasm | 1.8.4.8 | cluster_13321 | -
r520: Sulfite reductase (NADPH) | sulfite + 3 NADPH -> 3 H2O + H2S + 3 NADP(+) | cytoplasm | 1.8.1.2 | cluster_1771 or cluster_1898 or cluster_391 | -
r523: Sulfite oxidase | H2O + sulfite + oxygen -> hydrogen peroxide + sulfate | cytoplasm | 1.8.3.1 | cluster_3399 or cluster_5836 | -

Genes: cluster_2958, cluster_13321, cluster_1771, cluster_1898, cluster_391, cluster_3399, cluster_5836